A KEGG organism pathway
Organism: Devosia algicola (Prokaryotes > Bacteria > Alphaproteobacteria > Devosia)
Derived from the reference map by orthology, which does not show that the pathway is active here.

Reaction sequence 1:
Step 1: L-Glutamine => Carbamoyl phosphate. 2 ATP + L-Glutamine + HCO3- + H2O <=> 2 ADP + Orthophosphate + L-Glutamate + Carbamoyl phosphate (R00575, EC 6.3.5.5). Catalysed by carbamoyl-phosphate synthase large subunit: PSQ19_17240; carbamoyl-phosphate synthase small subunit: carA (PSQ19_08235).
Step 2: Carbamoyl phosphate => N-Carbamoyl-L-aspartate. Carbamoyl phosphate + L-Aspartate <=> Orthophosphate + N-Carbamoyl-L-aspartate (R01397, EC 2.1.3.2). Catalysed by aspartate carbamoyltransferase catalytic subunit: PSQ19_04525.
Step 3: N-Carbamoyl-L-aspartate <=> (S)-Dihydroorotate. (S)-Dihydroorotate + H2O <=> N-Carbamoyl-L-aspartate (R01993, EC 3.5.2.3). Catalysed by dihydroorotase: PSQ19_02655, pyrC (PSQ19_04530), PSQ19_08485.
Step 4: (S)-Dihydroorotate <=> Orotate. (S)-Dihydroorotate + Quinone <=> Orotate + Hydroquinone (R01868, EC 1.3.5.2). Catalysed by dihydroorotate dehydrogenase: PSQ19_18890.
Step 5: Orotate + 5-Phospho-alpha-D-ribose 1-diphosphate <=> Orotidine 5'-phosphate. Orotidine 5'-phosphate + Diphosphate <=> Orotate + 5-Phospho-alpha-D-ribose 1-diphosphate (R01870, EC 2.4.2.10). Catalysed by orotate phosphoribosyltransferase: pyrE (PSQ19_01855).
Step 6: Orotidine 5'-phosphate => UMP. Orotidine 5'-phosphate <=> UMP + CO2 (R00965, EC 4.1.1.23). Catalysed by orotidine-5'-phosphate decarboxylase: pyrF (PSQ19_13960).

Reaction sequence 2 (genes listed for only part of it):
Step 1: UDP => dUDP. dUDP + Thioredoxin disulfide + H2O <=> Thioredoxin + UDP (R02018, EC 1.17.4.1). Catalysed by ribonucleoside-diphosphate reductase alpha chain: PSQ19_04875.
Step 2: dUDP <=> dUTP. ATP + dUDP <=> ADP + dUTP (R02331, EC 2.7.4.6). Catalysed by nucleoside-diphosphate kinase: ndk (PSQ19_05675).
Step 3: dUTP => dUMP. dUTP + H2O <=> dUMP + Diphosphate (R02100, EC 3.6.1.23). Catalysed by dUTP diphosphatase: dut (PSQ19_15750).
Step 4: dUMP => dTMP. Reaction R02101 or R06613. No gene is listed for this step.
Step 5: dTMP => dTDP. ATP + dTMP <=> ADP + dTDP (R02094, EC 2.7.4.9). Catalysed by dTMP kinase: tmk (PSQ19_03950).
Step 6: dTDP <=> dTTP. ATP + dTDP <=> ADP + dTTP (R02093, EC 2.7.4.6). Catalysed by nucleoside-diphosphate kinase: ndk.

Reaction sequence 3 (genes listed for only part of it):
Step 1: UMP <=> UDP. Reaction R00158. No gene is listed for this step.
Step 2: UDP <=> UTP. ATP + UDP <=> ADP + UTP (R00156, EC 2.7.4.6). Catalysed by nucleoside-diphosphate kinase: ndk.
Step 3: UTP => CTP. ATP + UTP + Ammonia <=> ADP + Orthophosphate + CTP (R00571, EC 6.3.4.2). Catalysed by CTP synthase: PSQ19_03725. Alternatively: ATP + UTP + L-Glutamine + H2O <=> ADP + Orthophosphate + CTP + L-Glutamate (R00573, EC 6.3.4.2). Catalysed by CTP synthase: PSQ19_03725.
Step 4: CTP <=> CDP. ATP + CDP <=> ADP + CTP (R00570, EC 2.7.4.6). Catalysed by nucleoside-diphosphate kinase: ndk.

Reaction sequence 4:
Step 1: ADP => dADP. dADP + Thioredoxin disulfide + H2O <=> Thioredoxin + ADP (R02017, EC 1.17.4.1). Catalysed by ribonucleoside-diphosphate reductase alpha chain: PSQ19_04875.
Step 2: dADP => dATP. ATP + dADP <=> ADP + dATP (R01137, EC 2.7.4.6). Catalysed by nucleoside-diphosphate kinase: ndk.
Step 3: New starting compound: GDP => dGDP. dGDP + Thioredoxin disulfide + H2O <=> GDP + Thioredoxin (R02019, EC 1.17.4.1). Catalysed by ribonucleoside-diphosphate reductase alpha chain: PSQ19_04875.
Step 4: dGDP => dGTP. ATP + dGDP <=> ADP + dGTP (R01857, EC 2.7.4.6). Catalysed by nucleoside-diphosphate kinase: ndk.
Step 5: New starting compound: CDP => dCDP. dCDP + Thioredoxin disulfide + H2O <=> Thioredoxin + CDP (R02024, EC 1.17.4.1). Catalysed by ribonucleoside-diphosphate reductase alpha chain: PSQ19_04875.
Step 6: dCDP <=> dCTP. ATP + dCDP <=> ADP + dCTP (R02326, EC 2.7.4.6). Catalysed by nucleoside-diphosphate kinase: ndk.
Step 7: New starting compound: UDP => dUDP. Reaction R02018 (PSQ19_04875), as in step 1 of reaction sequence 2.
Step 8: dUDP <=> dUTP. Reaction R02331 (ndk), as in step 2 of reaction sequence 2.

Further reactions:
Uracil <=> 5,6-Dihydrouracil. 5,6-Dihydrouracil + NAD+ <=> Uracil + NADH + H+ (R00977, EC 1.3.1.1). Catalysed by dihydropyrimidine dehydrogenase (NAD+) subunit PreT: PSQ19_14265; dihydropyrimidine dehydrogenase (NAD+) subunit PreA: preA (PSQ19_14255).
Thymine <=> (R)-5,6-Dihydrothymine. (R)-5,6-Dihydrothymine + NAD+ <=> Thymine + NADH + H+ (R11026, EC 1.3.1.1). Catalysed by dihydropyrimidine dehydrogenase (NAD+) subunit PreT: PSQ19_14265; dihydropyrimidine dehydrogenase (NAD+) subunit PreA: preA.
Uracil => UMP. UMP + Diphosphate <=> Uracil + 5-Phospho-alpha-D-ribose 1-diphosphate (R00966, EC 2.4.2.9). Catalysed by uracil phosphoribosyltransferase: upp (PSQ19_16625).
UMP => Uridine. UMP + H2O <=> Uridine + Orthophosphate (R00963, EC 3.1.3.5). Catalysed by 5'/3'-nucleotidase: surE (PSQ19_04235); 5'-nucleotidase / UDP-sugar diphosphatase: PSQ19_09085.
Uracil <=> Pseudouridine 5'-phosphate. Uracil + D-Ribose 5-phosphate <=> Pseudouridine 5'-phosphate + H2O (R01055, EC 4.2.1.70). Catalysed by pseudouridylate synthase: PSQ19_11995.
dUMP => dUDP. ATP + dUMP <=> ADP + dUDP (R02098, EC 2.7.4.9). Catalysed by dTMP kinase: tmk.
dUMP => Deoxyuridine. dUMP + H2O <=> Deoxyuridine + Orthophosphate (R02102, EC 3.1.3.5, 3.1.3.89). Catalysed by 5'/3'-nucleotidase: surE; 5'-nucleotidase: PSQ19_08510; 5'-nucleotidase / UDP-sugar diphosphatase: PSQ19_09085.
Deoxyuridine <=> Uracil. Deoxyuridine + Orthophosphate <=> Uracil + 2-Deoxy-D-ribose 1-phosphate (R02484, EC 2.4.2.4). Catalysed by thymidine phosphorylase: deoA (PSQ19_16615).
dTMP => Thymidine. dTMP + H2O <=> Thymidine + Orthophosphate (R01569, EC 3.1.3.5, 3.1.3.89). Catalysed by 5'/3'-nucleotidase: surE; 5'-nucleotidase: PSQ19_08510; 5'-nucleotidase / UDP-sugar diphosphatase: PSQ19_09085.
Thymidine <=> Thymine + 2-Deoxy-D-ribose 1-phosphate. Thymidine + Orthophosphate <=> Thymine + 2-Deoxy-D-ribose 1-phosphate (R01570, EC 2.4.2.4). Catalysed by thymidine phosphorylase: deoA.
dTTP => dTMP. dTTP + H2O <=> dTMP + Diphosphate (R11323, EC 3.6.1.9, 3.6.1.-). Catalysed by nucleoside triphosphate diphosphatase: mazG (PSQ19_03990); nucleoside triphosphate pyrophosphatase: PSQ19_17420.
UTP => UMP. UTP + H2O <=> UMP + Diphosphate (R00662, EC 3.6.1.9, 3.6.1.-). Catalysed by nucleoside triphosphate diphosphatase: mazG; nucleoside triphosphate pyrophosphatase: PSQ19_17420.
CTP => CMP. CTP + H2O <=> CMP + Diphosphate (R00515, EC 3.6.1.9, 3.6.1.-). Catalysed by nucleoside triphosphate diphosphatase: mazG; nucleoside triphosphate pyrophosphatase: PSQ19_17420.
CMP => Cytidine. CMP + H2O <=> Cytidine + Orthophosphate (R00511, EC 3.1.3.5). Catalysed by 5'/3'-nucleotidase: surE; 5'-nucleotidase / UDP-sugar diphosphatase: PSQ19_09085.
dCMP => Deoxycytidine. dCMP + H2O <=> Deoxycytidine + Orthophosphate (R01664, EC 3.1.3.5, 3.1.3.89). Catalysed by 5'/3'-nucleotidase: surE; 5'-nucleotidase: PSQ19_08510; 5'-nucleotidase / UDP-sugar diphosphatase: PSQ19_09085.
2'-Deoxy-5-hydroxymethylcytidine-5'-diphosphate => 2'-Deoxy-5-hydroxymethylcytidine-5'-triphosphate. 2'-Deoxy-5-hydroxymethylcytidine-5'-diphosphate + ATP <=> 2'-Deoxy-5-hydroxymethylcytidine-5'-triphosphate + ADP (R00139, EC 2.7.4.6). Catalysed by nucleoside-diphosphate kinase: ndk.
Deoxycytidine => Deoxyuridine. Deoxycytidine + H2O <=> Deoxyuridine + Ammonia (R02485, EC 3.5.4.5). Catalysed by cytidine deaminase: PSQ19_16590.
dCTP => dUTP. dCTP + H2O <=> dUTP + Ammonia (R02325, EC 3.5.4.13). Catalysed by dCTP deaminase: PSQ19_18850.
Cytidine => Uridine. Cytidine + H2O <=> Uridine + Ammonia (R01878, EC 3.5.4.5). Catalysed by cytidine deaminase: PSQ19_16590.
2',3'-Cyclic UMP => 3'-UMP. 2',3'-Cyclic UMP + H2O <=> 3'-UMP (R03538, EC 3.1.4.16). Catalysed by 2',3'-cyclic-nucleotide 2'-phosphodiesterase / 3'-nucleotidase: PSQ19_08245; 2',3'-cyclic-nucleotide 2'-phosphodiesterase: PSQ19_09755.
3'-UMP => Uridine. 3'-UMP + H2O <=> Uridine + Orthophosphate (R01877, EC 3.1.3.6). Catalysed by 2',3'-cyclic-nucleotide 2'-phosphodiesterase / 3'-nucleotidase: PSQ19_08245; 5'/3'-nucleotidase: surE.
2',3'-Cyclic CMP => 3'-CMP. 2',3'-Cyclic CMP + H2O <=> 3'-CMP (R03929, EC 3.1.4.16). Catalysed by 2',3'-cyclic-nucleotide 2'-phosphodiesterase / 3'-nucleotidase: PSQ19_08245; 2',3'-cyclic-nucleotide 2'-phosphodiesterase: PSQ19_09755.
3'-CMP => Cytidine. 3'-CMP + H2O <=> Cytidine + Orthophosphate (R02370, EC 3.1.3.6). Catalysed by 2',3'-cyclic-nucleotide 2'-phosphodiesterase / 3'-nucleotidase: PSQ19_08245; 5'/3'-nucleotidase: surE.

Compounds on the reference map, across all species:
UDP; DNA; RNA; CMP; CTP; L-Glutamine; UTP; Urea; beta-Alanine; UMP; Uracil; CDP; 5-Phospho-alpha-D-ribose 1-diphosphate; Carbamoyl phosphate; Thymine; Thymidine; 3-Oxopropanoate; dCMP; Orotate; Uridine; (S)-Dihydroorotate; dTDP; dTMP; dUMP; Cytosine; Malonate; 5,6-Dihydrouracil; N-Carbamoyl-L-aspartate; dCTP; dTTP; dUTP; Cytidine; Deoxyuridine; 2-Deoxy-D-ribose 1-phosphate; dCDP; Barbiturate; Deoxycytidine; 3',5'-Cyclic CMP; 3-Hydroxypropanoate; Orotidine 5'-phosphate; Pseudouridine 5'-phosphate; (R)-3-Amino-2-methylpropanoate; dUDP; 3'-UMP; Carbamate; Pseudouridine; Methylmalonate; 2',3'-Cyclic CMP; 2',3'-Cyclic UMP; 5-Methylcytosine; 3-Ureidopropionate; 5-Hydroxymethyldeoxycytidylate; 5-Methylbarbiturate; 3'-CMP; P1,P4-Bis(5'-uridyl) tetraphosphate; 2'-Deoxy-5-hydroxymethylcytidine-5'-diphosphate; 2'-Deoxy-5-hydroxymethylcytidine-5'-triphosphate; 3-Oxo-3-ureidopropanoate; (Z)-3-Ureidoacrylate peracid; (Z)-3-Peroxyaminoacrylate; Aminoacrylate; Ureidoacrylate; 3-Oxo-3-ureidoisobutyrate; (R)-5,6-Dihydrothymine; (R)-3-Ureidoisobutyrate; 3',5'-Cyclic UMP

This pathway is Pyrimidine metabolism - Devosia algicola.
KEGG pathway dag00240
Class: Metabolism > Nucleotide metabolism

Related pathways:
Pentose phosphate pathway; Arginine biosynthesis; Alanine, aspartate and glutamate metabolism; Valine, leucine and isoleucine degradation; beta-Alanine metabolism
